Worm-GEM: genome-scale metabolic model of Caenorhabditis elegans (version 2.1.0)

The model has 11649 reactions, 8094 metabolites and 1598 genes. Metabolites by compartment: cytosol 3200, extracellular 1661, mitochondria 907, endoplasmic reticulum 893, peroxisome 487, lysosome 432, Golgi apparatus 320, nucleus 192, inner mitochondria 2.

Subsystems (reactions, genes):
- Transport reactions: 3801, 274
- Exchange/demand reactions: 1652, 0
- Drug metabolism: 572, 61
- Fatty acid oxidation: 373, 52
- Peptide metabolism: 249, 2
- Bile acid biosynthesis: 199, 71
- Formation and hydrolysis of cholesterol esters: 179, 4
- Leukotriene metabolism: 144, 131
- Xenobiotics metabolism: 135, 82
- Phenylalanine, tyrosine and tryptophan biosynthesis: 132, 80
- Carnitine shuttle (endoplasmic reticular): 131, 4
- Isolated: 124, 255
- Carnitine shuttle (mitochondrial): 112, 8
- Nucleotide metabolism: 109, 93
- Purine metabolism: 106, 64
- Glycerophospholipid metabolism: 87, 60
- N-glycan metabolism: 87, 49
- Arachidonic acid metabolism: 87, 88
- Inositol phosphate metabolism: 84, 44
- Retinol metabolism: 84, 89
- Sphingolipid metabolism: 77, 54
- Glycerolipid metabolism: 75, 33
- Miscellaneous: 73, 74
- Tyrosine metabolism: 71, 23
- Arginine and proline metabolism: 70, 38
- Pyrimidine metabolism: 69, 42
- Acyl-CoA hydrolysis: 63, 6
- Keratan sulfate degradation: 62, 11
- Omega-3 fatty acid metabolism: 60, 42
- Fatty acid activation (cytosolic): 59, 2
- Fatty acid biosynthesis: 58, 15
- Carnitine shuttle (cytosolic): 57, 1
- Omega-6 fatty acid metabolism: 57, 36
- Beta oxidation of even-chain fatty acids (mitochondrial): 57, 19
- Fatty acid activation (endoplasmic reticular): 55, 3
- Prostaglandin biosynthesis: 54, 42
- Glycine, serine and threonine metabolism: 53, 43
- Estrogen metabolism: 53, 49
- Valine, leucine, and isoleucine metabolism: 51, 51
- Beta oxidation of even-chain fatty acids (peroxisomal): 48, 13
- Pool reactions: 46, 4
- Eicosanoid metabolism: 45, 29
- Cysteine and methionine metabolism: 45, 38
- Folate metabolism: 44, 12
- Chondroitin sulfate degradation: 42, 11
- Cholesterol metabolism: 41, 16
- Lysine metabolism: 40, 32
- Steroid metabolism: 40, 48
- Vitamin E metabolism: 39, 71
- Starch and sucrose metabolism: 38, 16
- Beta oxidation of odd-chain fatty acids (mitochondrial): 38, 14
- Beta oxidation of unsaturated fatty acids (n-9) (peroxisomal): 38, 12
- Keratan sulfate biosynthesis: 38, 3
- Glycosphingolipid biosynthesis-lacto and neolacto series: 37, 9
- Glycolysis / Gluconeogenesis: 36, 38
- Protein degradation: 34, 17
- Linoleate metabolism: 33, 48
- Alanine, aspartate and glutamate metabolism: 33, 22
- Blood group biosynthesis: 32, 7
- Fatty acid biosynthesis (even-chain): 32, 4
- Fatty acid biosynthesis (unsaturated): 32, 10
- Chondroitin / heparan sulfate biosynthesis: 31, 14
- Ascaroside transport and biosynthesis: 31, 12
- Tricarboxylic acid cycle and glyoxylate/dicarboxylate metabolism: 30, 36
- Nicotinate and nicotinamide metabolism: 29, 23
- Pyruvate metabolism: 29, 24
- Fatty acid biosynthesis (odd-chain): 29, 1
- Amino sugar and nucleotide sugar metabolism: 28, 17
- Fatty acid metabolism: 28, 8
- Glycosylphosphatidylinositol (GPI)-anchor biosynthesis: 27, 19
- Bile acid recycling: 26, 8
- Vitamin D metabolism: 26, 5
- Propanoate metabolism: 25, 28
- Pentose phosphate pathway: 24, 16
- Biopterin metabolism: 23, 5
- Beta oxidation of poly-unsaturated fatty acids (mitochondrial): 22, 14
- Androgen metabolism: 22, 14
- Metabolism of other amino acids: 22, 20
- Cholesterol biosynthesis 1 (Bloch pathway): 21, 8
- Fatty acid elongation (even-chain): 21, 11
- Beta oxidation of unsaturated fatty acids (n-9) (mitochondrial): 21, 12
- Fructose and mannose metabolism: 20, 16
- Porphyrin metabolism: 20, 7
- Aminoacyl-tRNA biosynthesis: 20, 20
- Acylglycerides metabolism: 19, 19
- Pantothenate and CoA metabolism: 19, 8
- Beta oxidation of di-unsaturated fatty acids (n-6) (peroxisomal): 18, 13
- Beta oxidation of di-unsaturated fatty acids (n-6) (mitochondrial): 18, 13
- Artificial reactions: 17, 0
- Tryptophan metabolism: 17, 22
- Glycosphingolipid metabolism: 17, 35
- Galactose metabolism: 17, 15
- Phosphatidylinositol phosphate metabolism: 17, 12
- Beta oxidation of unsaturated fatty acids (n-7) (mitochondrial): 17, 12
- Beta oxidation of phytanic acid (peroxisomal): 17, 16
- Glutathione metabolism: 17, 20
- Ether lipid metabolism: 16, 19
- Terpenoid backbone biosynthesis: 16, 13
- Histidine metabolism: 15, 19
- Pentose and glucuronate interconversions: 15, 8
- Protein assembly: 15, 2
- Beta-alanine metabolism: 14, 16
- O-glycan metabolism: 14, 15
- Ascorbate and aldarate metabolism: 14, 12
- Beta oxidation of branched-chain fatty acids (mitochondrial): 13, 11
- Sulfur metabolism: 13, 23
- Serotonin and melatonin biosynthesis: 13, 18
- Heparan sulfate degradation: 13, 6
- Fatty acid elongation (odd-chain): 12, 10
- Fatty acid desaturation (even-chain): 12, 5
- Dietary fiber binding: 12, 0
- Vitamin B6 metabolism: 11, 7
- Ubiquinone synthesis: 10, 3
- Butanoate metabolism: 10, 11
- Cholesterol biosynthesis 3 (Kandustch-Russell pathway): 10, 4
- ROS detoxification: 10, 7
- Oxidative phosphorylation: 10, 67
- Vitamin A metabolism: 9, 2
- Biotin metabolism: 8, 1
- Glycosphingolipid biosynthesis-ganglio series: 8, 7
- Carnitine shuttle (peroxisomal): 8, 5
- Beta oxidation of unsaturated fatty acids (n-7) (peroxisomal): 8, 12
- C5-branched dibasic acid metabolism: 8, 6
- Glycosphingolipid biosynthesis-globo series: 7, 6
- Phenylalanine metabolism: 6, 4
- Riboflavin metabolism: 6, 6
- Lipoic acid metabolism: 5, 11
- Protein modification: 5, 1
- Phenylpropanoid biosynthesis: 5, 1
- Thiamine metabolism: 4, 3
- Glyoxylate and dicarboxylate metabolism: 3, 4
- Vitamin B12 metabolism: 3, 2
- Alkaloids biosynthesis: 2, 0
- Vitamin C metabolism: 2, 3
- Cholesterol biosynthesis 2: 2, 2
- Fatty acid desaturation (odd-chain): 2, 3
- Heme degradation: 2, 1
- Hippurate metabolism: 2, 0
- Transport: 2, 0
- Hormone biosynthesis: 2, 1
- Cyanoamino acid metabolism: 2, 1
- octane oxidation: 2, 2
- Toluene degradation: 2, 2
- Insect hormone biosynthesis: 2, 2
- Glucocorticoid biosynthesis: 1, 1
- Urea cycle: 1, 0
- Beta oxidation of odd-chain fatty acids (peroxisomal): 1, 0
- Triacylglycerol synthesis: 1, 0
- Aminobenzoate degradation: 1, 1
- Styrene degradation: 1, 1
- Fatty acid degradation: 1, 1

Biomass reaction alanine to biomass conversion: alanine [cytosol] + arginine [cytosol] + asparagine [cytosol] + aspartate [cytosol] + cholesterol [cytosol] + cholesterol-ester pool [endoplasmic reticulum] + CL pool [cytosol] + cofactors and vitamins [cytosol] + cysteine [cytosol] + DNA [nucleus] + DNA-5-methylcytosine [nucleus] + glutamate [cytosol] + glutamine [cytosol] + glycine [cytosol] + histidine [cytosol] + isoleucine [cytosol] + leucine [cytosol] + lipid droplet [cytosol] + lysine [cytosol] + methionine [cytosol] + phenylalanine [cytosol] + phosphatidate-LD-TAG pool [cytosol] + PI pool [cytosol] + proline [cytosol] + RNA [cytosol] + serine [cytosol] + SM pool [cytosol] + threonine [cytosol] + tryptophan [cytosol] + tyrosine [cytosol] + valine [cytosol] + glycogen [cytosol] => biomass [cytosol]

Biomass reaction Generic Human Biomass Reaction: 0.505626 alanine [cytosol] + 0.35926 arginine [cytosol] + 0.279425 asparagine [cytosol] + 0.352607 aspartate [cytosol] + 20.7045 ATP [cytosol] + 0.020401 cholesterol [cytosol] + 0.011658 CL pool [cytosol] + 0.039036 CTP [cytosol] + 0.046571 cysteine [cytosol] + 0.013183 dATP [nucleus] + 0.009442 dCTP [nucleus] + 0.009898 dGTP [nucleus] + 0.013091 dTTP [nucleus] + 0.275194 glucose-6-phosphate [cytosol] + 0.385872 glutamate [cytosol] + 0.325996 glutamine [cytosol] + 0.538891 glycine [cytosol] + 0.036117 GTP [cytosol] + 20.6508 H2O [cytosol] + 0.126406 histidine [cytosol] + 0.286078 isoleucine [cytosol] + 0.545544 leucine [cytosol] + 0.592114 lysine [cytosol] + 0.153018 methionine [cytosol] + 0.154463 PC-LD pool [cytosol] + 0.055374 PE-LD pool [cytosol] + 0.002914 PG-CL pool [cytosol] + 0.259466 phenylalanine [cytosol] + 0.023315 PI pool [cytosol] + 0.412484 proline [cytosol] + 0.005829 PS-LD pool [cytosol] + 0.392525 serine [cytosol] + 0.017486 SM pool [cytosol] + 0.31269 threonine [cytosol] + 0.013306 tryptophan [cytosol] + 0.159671 tyrosine [cytosol] + 0.053446 UTP [cytosol] + 0.352607 valine [cytosol] => 20.6508 ADP [cytosol] + 20.6508 H+ [cytosol] + 20.6508 Pi [cytosol] + biomass [cytosol]